Creatine biosynthesis in Dicrurus megarhynchus

Class: Amine and polyamine biosynthesis. Proteins placed by automatic annotation (unreviewed entries).

Sub-pathway: creatine from L-arginine and glycine
Step 1 of 2: glycine amidinotransferase (EC 2.1.4.1). Genes: Gatm (DICMEG_R13782, A0A7L0A4U3)
  L-arginine + glycine = guanidinoacetate + L-ornithine [RHEA:13201]
